Organism: Malus domestica
Source: MapMan bin assignment (PLAZA 5.0)

Genes assigned to this bin (3):
- MD01G1199800
- MD09G1218300
- MD17G1201800

MapMan bin: Solute transport > carrier-mediated transport > MFS superfamily > ATP:ADP antiporter (NTT)
Identifier: 24.2.2.14
Parent bin: Solute transport > carrier-mediated transport > MFS superfamily
